One subsystem of EMBL GEMs Aquimarina spongiae DSM 22623, a genome-scale metabolic model of Aquimarina spongiae DSM 22623: 22 reactions and 19 genes.
The model file names no subsystems; reactions are grouped by the subsystem or pathway that their identifiers have in BiGG, VMH, KEGG or MetaCyc, so a group may be only a fragment of its pathway.

1. 3-deoxy-D-arabino-heptulosonate 7-phosphate synthetase, EC 2.5.1.54
   D-Erythrose 4-phosphate + H2O + Phosphoenolpyruvate → 2-Dehydro-3-deoxy-D-arabino-heptonate 7-phosphate + Phosphate  (cytosol)
   Genes: WP_073315483.1

2. 3-dehydroquinate synthase, EC 4.2.3.4
   2-Dehydro-3-deoxy-D-arabino-heptonate 7-phosphate → 3-Dehydroquinate + Phosphate  (cytosol)
   Genes: WP_073313142.1 or WP_073315145.1

3. 3-dehydroquinate dehydratase, irreversible, EC 4.2.1.10
   3-Dehydroquinate → 3-Dehydroshikimate + H2O  (cytosol)
   Genes: WP_073313435.1

4. Shikimate dehydrogenase, EC 1.1.1.282
   3-Dehydroshikimate + H+ + Nicotinamide adenine dinucleotide phosphate - reduced ⇌ Nicotinamide adenine dinucleotide phosphate + Shikimate  (cytosol)
   Genes: WP_073320347.1

5. Shikimate kinase, EC 2.7.1.71
   ATP + Shikimate → ADP + H+ + Shikimate 5-phosphate  (cytosol)
   Genes: WP_073315145.1

6. 3-phosphoshikimate 1-carboxyvinyltransferase, EC 2.5.1.19
   Phosphoenolpyruvate + Shikimate 5-phosphate ⇌ 5-O-(1-Carboxyvinyl)-3-phosphoshikimate + Phosphate  (cytosol)
   Genes: WP_073315475.1

7. Chorismate synthase, EC 4.2.3.5
   5-O-(1-Carboxyvinyl)-3-phosphoshikimate → Chorismate + Phosphate  (cytosol)
   Genes: WP_073313362.1

8. Anthranilate synthase, EC 4.1.3.27
   Chorismate + L-Glutamine → Anthranilate + L-Glutamate + H+ + Pyruvate  (cytosol)
   Genes: WP_073317509.1 or WP_073317514.1 or (WP_073317512.1 and WP_073317514.1)

9. Anthranilate phosphoribosyltransferase, EC 2.4.2.18
   Anthranilate + 5-Phospho-alpha-D-ribose 1-diphosphate → Diphosphate + N-(5-Phospho-D-ribosyl)anthranilate  (cytosol)
   Genes: WP_073317509.1 or WP_073317514.1

10. Phosphoribosylanthranilate isomerase (irreversible), EC 5.3.1.24
   N-(5-Phospho-D-ribosyl)anthranilate → 1-(2-Carboxyphenylamino)-1-deoxy-D-ribulose 5-phosphate  (cytosol)
   Genes: WP_073317503.1

11. Indole-3-glycerol-phosphate synthase, EC 4.1.1.48
   1-(2-Carboxyphenylamino)-1-deoxy-D-ribulose 5-phosphate + H+ → C'-(3-Indolyl)-glycerol 3-phosphate + CO2 + H2O  (cytosol)
   Genes: WP_073317503.1 or WP_073317506.1

12. Tryptophan synthase (indoleglycerol phosphate), EC 4.2.1.20
   C'-(3-Indolyl)-glycerol 3-phosphate + L-Serine → Glyceraldehyde 3-phosphate + H2O + L-Tryptophan  (cytosol)
   Genes: WP_073317495.1 or (WP_073317495.1 and WP_073317500.1)

13. Tryptophan synthase (indoleglycerol phosphate), EC 4.2.1.20
   C'-(3-Indolyl)-glycerol 3-phosphate → Glyceraldehyde 3-phosphate + Indole  (cytosol)
   Genes: WP_073317495.1

14. Tryptophan synthase (indole), EC 4.2.1.20
   Indole + L-Serine → H2O + L-Tryptophan  (cytosol)
   Genes: WP_073317500.1

15. Phenylalanine transaminase, EC 2.6.1.9
   2-Oxoglutarate + L-Phenylalanine ⇌ L-Glutamate + Phenylpyruvate  (cytosol)
   Genes: WP_073315485.1 or WP_073320198.1 or WP_073321538.1

16. Tyrosine transaminase, EC 2.6.1.1, 2.6.1.5, 2.6.1.57
   2-Oxoglutarate + L-Tyrosine ⇌ 3-(4-Hydroxyphenyl)pyruvate + L-Glutamate  (cytosol)
   Genes: WP_073315485.1 or WP_073320198.1 or WP_073321538.1

17. Indolepyruvate ferredoxin oxidoreductase (phenylpyvurate)
   Coenzyme A + Phenylpyruvate + Ferredoxin (oxidized form 4:2) ⇌ CO2 + H+ + Phenylacetyl-CoA + Ferredoxin (reduced form 4:2)  (cytosol)

18. Indolepyruvate ferredoxin oxidoreductase
   Coenzyme A + Indolepyruvate + Ferredoxin (oxidized form 4:2) ⇌ CO2 + H+ + Ferredoxin (reduced form 4:2) + S-2-(indol-3-yl)acetyl-CoA  (cytosol)

19. Chorismate mutase, EC 5.4.99.5
   Chorismate → Prephenate  (cytosol)
   Genes: WP_073315483.1 or WP_073315486.1

20. Prephenate dehydrogenase, EC 1.3.1.12
   Nicotinamide adenine dinucleotide + Prephenate → 3-(4-Hydroxyphenyl)pyruvate + CO2 + Nicotinamide adenine dinucleotide - reduced  (cytosol)
   Genes: WP_073315484.1

21. Prephenate dehydratase, EC 4.2.1.91
   H+ + Prephenate → CO2 + H2O + Phenylpyruvate  (cytosol)
   Genes: WP_073315486.1

22. Indole 3 pyruvate decarboxylase, EC 4.1.1.74
   H+ + Indolepyruvate ⇌ CO2 + Indole 3 acetaldehyde  (cytosol)

Subsystem: Tyrosine, Tryptophan, and Phenylalanine Metabolism